A KEGG organism pathway
Organism: Desulfolithobacter dissulfuricans (Prokaryotes > Bacteria > Thermodesulfobacteriota > Desulfolithobacter)
Derived from the reference map by orthology, which does not show that the pathway is active here.

[Reaction sequence 1]
1. Sulfate <=> Adenylyl sulfate. ATP + Sulfate <=> Diphosphate + Adenylyl sulfate (R00529, EC 2.7.7.4). Catalysed by sulfate adenylyltransferase: sopT (GF1_00810), sat (GF1_19970).
2. Adenylyl sulfate <=> Sulfite. AMP + Sulfite + FAD <=> Adenylyl sulfate + FADH2 (R08553, EC 1.8.99.2). Catalysed by adenylylsulfate reductase, subunit A: aprA (GF1_23660); adenylylsulfate reductase, subunit B: aprB (GF1_23670).
3. Sulfite <=> Protein-trisulfide. Protein-trisulfide + NAD+ + 3 H2O <=> Protein dithiol + Sulfite + NADH + H+ (R00861, EC 1.8.1.22). Catalysed by dissimilatory sulfite reductase alpha subunit: GF1_25910; dissimilatory sulfite reductase beta subunit: GF1_25900.
4. Protein-trisulfide <=> Hydrogen sulfide. Hydrogen sulfide + Protein dithiol + 2 p-Benzoquinone <=> Protein-trisulfide + 2 Hydroquinone (R13227, EC 1.8.5.10). Catalysed by [DsrC]-trisulfide reductase subunit M: GF1_26980; [DsrC]-trisulfide reductase subunit K: GF1_26970; [DsrC]-trisulfide reductase subunit J: GF1_26960; [DsrC]-trisulfide reductase subunit O: GF1_26950; [DsrC]-trisulfide reductase subunit P: GF1_26940.

[Reaction sequence 2]
1. L-Serine => O-Acetyl-L-serine. L-Serine + Acetyl-CoA <=> O-Acetyl-L-serine + CoA (R00586, EC 2.3.1.30). Catalysed by serine O-acetyltransferase: GF1_32230.
2. O-Acetyl-L-serine + Hydrogen sulfide => L-Cysteine. O-Acetyl-L-serine + Hydrogen sulfide <=> L-Cysteine + Acetate (R00897, EC 2.5.1.47). Catalysed by cysteine synthase: GF1_32240.

[Further reactions]
- Hydrogen sulfide => Polysulfide. n Hydrogen sulfide + n Quinone <=> Polysulfide + n Hydroquinone (R10152, EC 1.8.5.4). Catalysed by sulfide:quinone oxidoreductase: GF1_03360, GF1_05460.
- Thiosulfate <=> Hydrogen sulfide + Sulfite. Thiosulfate + Menaquinol <=> Sulfite + Hydrogen sulfide + Menaquinone (R10149, EC 1.8.5.5). Catalysed by thiosulfate reductase / polysulfide reductase chain A: GF1_06580, GF1_10120, GF1_30490.
- Tetrathionate => Thiosulfate. Tetrathionate + 2 e- <=> 2 Thiosulfate (R10150). Catalysed by tetrathionate reductase subunit A: GF1_03950; tetrathionate reductase subunit B: ttrB_2 (GF1_03930), GF1_06590.
- L-Homoserine => O-Succinyl-L-homoserine. Succinyl-CoA + L-Homoserine <=> CoA + O-Succinyl-L-homoserine (R01777, EC 2.3.1.46). Catalysed by homoserine O-acetyltransferase/O-succinyltransferase: metX (GF1_32210).
- Trithionate + HO- + NAD+ + 2 H2O <=> 3 HSO3- + NADH + H+ (R00295, EC 1.8.1.22). Catalysed by dissimilatory sulfite reductase alpha subunit: GF1_25910; dissimilatory sulfite reductase beta subunit: GF1_25900.

This pathway is Sulfur metabolism - Desulfolithobacter dissulfuricans.
KEGG pathway ddu00920
Class: Metabolism > Energy metabolism

[Modules complete in this genome]
- Cysteine biosynthesis, serine => cysteine (M00021)
- Dissimilatory sulfate reduction, sulfate => H2S (M00596)
